Type IVB secretion/DNA transfer system in Emergencia timonensis CE91-St48

Genome GCF_022845775.1 (Clostridia); 1 of 7 orthologous groups present.

- DotG, Type IVB secretion/DNA transfer system protein DotG/IcmE, contains pentapeptide repeats (COG1357): MWM00_RS08290 (WP_182435525.1, 222 aa)
Not found in this genome: DotC (COG6034), DotD (COG6035), DotE (COG6036), DotF (COG6037), DotH (COG6038), DotN (COG6039)
